RNA polymerase - Rhizobiales bacterium NRL2
KEGG pathway rbm03020
Organism: Rhizobiales bacterium NRL2 (Prokaryotes > Bacteria > Alphaproteobacteria > unclassified Rhizobiales)
The steps and any description are KEGG's general ones. This genome's genes are matched to them by orthology.
Class: Genetic Information Processing > Transcription

Genes:
- TEF_01010: DNA-directed RNA polymerase subunit omega [K03060; EC 2.7.7.6]
- TEF_21705: DNA-directed RNA polymerase subunit alpha [K03040; EC 2.7.7.6]
- TEF_21855: DNA-directed RNA polymerase subunit beta' [K03046; EC 2.7.7.6]
- TEF_21860: DNA-directed RNA polymerase subunit beta [K03043; EC 2.7.7.6]
